Phospholipid metabolism in Oceanimonas doudoroffii

Class: Lipid metabolism. Proteins placed by automatic annotation (unreviewed entries).

Member: acyl phosphate:glycerol-3-phosphate acyltransferase (EC 2.3.1.275). Genes: plsY (B6S08_09305, A0A233RJT6)
  an acyl phosphate + sn-glycerol 3-phosphate = a 1-acyl-sn-glycero-3-phosphate + phosphate [RHEA:34075]
Member: phosphate acyltransferase (EC 2.3.1.274). Genes: plsX (B6S08_03455, A0A233RGS6)
  a fatty acyl-[ACP] + phosphate = an acyl phosphate + holo-[ACP] [RHEA:42292]
